One subsystem of EMBL GEMs Aquimarina amphilecti DSM 25232, a genome-scale metabolic model of Aquimarina amphilecti DSM 25232: 3 reactions and 3 genes.
The model file names no subsystems; reactions are grouped by the subsystem or pathway that their identifiers have in BiGG, VMH, KEGG or MetaCyc, so a group may be only a fragment of its pathway.

1. Acyl Carrier Protein Synthase, EC 3.6.1.-
   CoA + H2O -> 2 H+ + Pantetheine 4'-phosphate + Adenosine 3',5'-bisphosphate  (cytosol)
   Genes: WP_091408540.1

2. Oxygen Independent coproporphyrinogen-III oxidase
   2 S-Adenosyl-L-methionine + Coproporphyrinogen III + 2 NADPH + 2 Ferredoxin (oxidized form 4:2) -> 2 CO2 + 2 5'-Deoxyadenosine + 2 H+ + 2 L-Methionine + 2 NADP+ + Protoporphyrinogen IX + 2 Ferredoxin (reduced form 4:2)  (cytosol)
   Genes: WP_091409524.1

3. Phosphopantothenate-cysteine ligase, EC 6.3.2.5
   D-4'-Phosphopantothenate + CTP + L-Cysteine -> N-((R)-4-Phosphopantothenoyl)-L-cysteine + CDP + H+ + Phosphate  (cytosol)
   Genes: WP_091411985.1

Genes: WP_091408540.1, WP_091409524.1, WP_091411985.1

Subsystem: Vitamins and Cofactor Biosynthesis